FMN biosynthesis in Amphilophus citrinellus

Class: Cofactor biosynthesis. Proteins placed by automatic annotation (unreviewed entries).

Sub-pathway: FMN from riboflavin (ATP route)
Step 1 of 1: riboflavin kinase (EC 2.7.1.26). Genes: ENSACIG00000002975.1 (A0A3Q0QVX1)
  riboflavin + ATP = FMN + ADP + H(+) [RHEA:14357]
